Ligases: forming carbon-nitrogen bonds (EC 6.3) in the metabolic network rhea_SACS2 of Saccharolobus solfataricus (strain ATCC 35092 / DSM 1617 / JCM 11322 / P2) (Sulfolobus solfataricus)

- glutamine synthetase: ADP + H(+) + L-glutamine + phosphate <=> ATP + NH4(+) + L-glutamate [generic compartment 1]. Genes: glnA. EC 6.3.1.2
- phosphoribosylformylglycinamidine cyclo-ligase: 5-amino-1-(5-phospho-beta-D-ribosyl)imidazole + ADP + H(+) + phosphate <=> 2-formamido-N(1)-(5-O-phospho-beta-D-ribosyl)acetamidine + ATP [generic compartment 1]. Genes: purM. EC 6.3.3.1
- 5-(carboxyamino)imidazole ribonucleotide synthase: hydrogencarbonate + 5-amino-1-(5-phospho-beta-D-ribosyl)imidazole + ATP <=> ADP + 2 H(+) + 5-carboxyamino-1-(5-phospho-D-ribosyl)imidazole + phosphate [generic compartment 1]. Genes: purK. EC 6.3.4.18
- asparaginyl-tRNA synthase (glutamine-hydrolyzing): L-aspartyl-tRNA(Asn) + ATP + L-glutamine + H2O <=> ADP + L-glutamate + L-Asparaginyl-tRNA(Asn) + phosphate [generic compartment 1]. Genes: gatB or gatC. EC 6.3.5.6
- phosphoribosylformylglycinamidine synthase: N(2)-formyl-N(1)-(5-phospho-beta-D-ribosyl)glycinamide + ATP + L-glutamine + H2O <=> ADP + 2-formamido-N(1)-(5-O-phospho-beta-D-ribosyl)acetamidine + H(+) + L-glutamate + phosphate [generic compartment 1]. Genes: purQ or purL. EC 6.3.5.3
- glutaminyl-tRNA synthase (glutamine-hydrolyzing): L-glutamyl-tRNA(Gln) + ATP + L-glutamine + H2O <=> ADP + L-glutamate + L-Glutaminyl-tRNA(Gln) + phosphate [generic compartment 1]. Genes: gatA or gatB or gatC or gatD or gatE. EC 6.3.5.7
- phosphoribosylglycinamide formyltransferase 2: N(2)-formyl-N(1)-(5-phospho-beta-D-ribosyl)glycinamide + ADP + H(+) + phosphate <=> N(1)-(5-phospho-beta-D-ribosyl)glycinamide + ATP + formate [generic compartment 1]. Genes: purT. EC 6.3.1.21
- [amino-group carrier protein]--L-2-aminoadipate ligase: [amino-group carrier protein]-C-terminal-L-glutamate + L-2-aminoadipate + ATP <=> [amino-group carrier protein]-C-terminal-N-(1,4-dicarboxybutan-1-yl)-L-glutamine + ADP + phosphate [generic compartment 1]. Genes: lysX. EC 6.3.2.43
- 7-cyano-7-deazaguanine synthase: ADP + H(+) + 7-cyano-7-carbaguanine + phosphate + H2O <=> ATP + NH4(+) + 7-carboxy-7-carbaguanine [generic compartment 1]. Genes: queC. EC 6.3.4.20
- GMP synthase (glutamine-hydrolyzing): GMP + diphosphate + AMP + 2 H(+) + L-glutamate <=> XMP + ATP + L-glutamine + H2O [generic compartment 1]. Genes: SSO_RS11895 or SSO_RS15640. EC 6.3.5.2
- NAD(+) synthase: deamido-NAD(+) + ATP + NH4(+) <=> diphosphate + NAD(+) + AMP + H(+) [generic compartment 1]. Genes: SSO_RS10605. EC 6.3.1.5
- CTP synthase (glutamine hydrolyzing): UTP + ATP + NH4(+) <=> CTP + ADP + 2 H(+) + phosphate [generic compartment 1]. Genes: SSO_RS01005. EC 6.3.4.2
- formate--phosphoribosylaminoimidazolecarboxamide ligase: 5-amino-1-(5-phospho-beta-D-ribosyl)imidazole-4-carboxamide + ATP + formate <=> 5-formamido-1-(5-phospho-D-ribosyl)imidazole-4-carboxamide + ADP + phosphate [generic compartment 1]. Genes: SSO_RS01195. EC 6.3.4.23
- CTP synthase (glutamine hydrolyzing): UTP + ATP + L-glutamine + H2O <=> CTP + ADP + 2 H(+) + L-glutamate + phosphate [generic compartment 1]. Genes: SSO_RS01005. EC 6.3.4.2
- cobyrinate a,c-diamide synthase (glutamine-hydrolyzing): 2 ADP + Cob(II)yrinate diamide + 2 H(+) + 2 L-glutamate + 2 phosphate <=> 2 ATP + cob(II)yrinate + 2 L-glutamine + 2 H2O [generic compartment 1]. Genes: SSO_RS02030. EC 6.3.5.11
- argininosuccinate synthase: diphosphate + AMP + Argininosuccinic acid <=> L-aspartate + ATP + L-citrulline [generic compartment 1]. Genes: SSO_RS03215. EC 6.3.4.5
- phosphoribosylaminoimidazolesuccinocarboxamide synthase: (2S)-2-[5-amino-1-(5-phospho-beta-D-ribosyl)imidazole-4-carboxamido]succinate + ADP + 2 H(+) + phosphate <=> L-aspartate + ATP + 5-amino-1-(5-phospho-D-ribosyl)imidazole-4-carboxylate [generic compartment 1]. Genes: purC. EC 6.3.2.6
- carbamoyl-phosphate synthase (glutamine-hydrolyzing): hydrogencarbonate + 2 ATP + L-glutamine + H2O <=> 2 ADP + carbamoyl phosphate + 2 H(+) + L-glutamate + phosphate [generic compartment 1]. Genes: carA or carB. EC 6.3.5.5, 6.3.4.16
- carbamoyl-phosphate synthase (ammonia): hydrogencarbonate + 2 ATP + NH4(+) <=> 2 ADP + carbamoyl phosphate + 2 H(+) + phosphate [generic compartment 1]. Genes: carB. EC 6.3.4.16, 6.3.5.5
